Pathway: Benzoate degradation - Candidatus Nitrosopelagicus brevis
KEGG pathway nbv00362
Organism: Candidatus Nitrosopelagicus brevis (Prokaryotes > Archaea > Nitrososphaerota > Nitrosopelagicus)
Projected from a reference pathway through KEGG orthologs, so not all of it need apply to this organism.
Class: Metabolism > Xenobiotics biodegradation and metabolism

[Reactions]
* 2-Hydroxymuconate <=> gamma-Oxalocrotonate (R03966, EC 5.3.2.6). Catalysed by 4-oxalocrotonate tautomerase: dmpI (T478_1357).
* Acetoacetyl-CoA => Acetyl-CoA. 2 Acetyl-CoA <=> CoA + Acetoacetyl-CoA (R00238, EC 2.3.1.9). Catalysed by acetyl-CoA C-acetyltransferase: T478_1345, T478_0739.
